Proline biosynthesis in Methylacidiphilum infernorum V4

Genome GCF_000019665.1 (Verrucomicrobiota); 3 of 4 orthologous groups present.

- ProB, Glutamate 5-kinase (COG0263; EC 2.7.2.11): MINF_RS03615 (WP_048810114.1, 274 aa)
- ProA, Gamma-glutamyl phosphate reductase (COG0014; EC 1.2.1.41): MINF_RS03620 (WP_012463146.1, 420 aa)
- ProC, Pyrroline-5-carboxylate reductase (COG0345; EC 1.5.1.2): MINF_RS00835 (WP_012462528.1, 290 aa)
Not found in this genome: OCDMu (COG2423)
